Organism: Gelidibacter salicanalis. Proteins placed by automatic annotation (unreviewed entries).

Sub-pathway: D-glyceraldehyde 3-phosphate and glycerone phosphate from D-glucose
Step 2 of 4: glucose-6-phosphate isomerase (EC 5.3.1.9). Genes: pgi (ES711_10205, A0A5C7AGA5), pgi (ES711_09150, A0A5C7AM62)
  alpha-D-glucose 6-phosphate = beta-D-fructose 6-phosphate [RHEA:11816]
Step 3 of 4: 6-phosphofructokinase (EC 2.7.1.11). Genes: pfkA (ES711_14285, A0A5C7ACR4)
  beta-D-fructose 6-phosphate + ATP = beta-D-fructose 1,6-bisphosphate + ADP + H(+) [RHEA:16109]
Step 4 of 4: fructose-bisphosphate aldolase (EC 4.1.2.13). Genes: ES711_10245 (A0A5C7AIJ4), fbaA (ES711_05135, A0A5C7AS53)
  beta-D-fructose 1,6-bisphosphate = D-glyceraldehyde 3-phosphate + dihydroxyacetone phosphate [RHEA:14729]

Sub-pathway: D-glyceraldehyde 3-phosphate from glycerone phosphate
Step 1 of 1: triose-phosphate isomerase (EC 5.3.1.1). Genes: tpiA (ES711_12215, A0A5C7ANY2)
  D-glyceraldehyde 3-phosphate = dihydroxyacetone phosphate [RHEA:18585]

Sub-pathway: pyruvate from D-glyceraldehyde 3-phosphate
Step 2 of 5: phosphoglycerate kinase (EC 2.7.2.3). Genes: pgk (ES711_08025, A0A5C7AKK0)
  (2R)-3-phosphoglycerate + ATP = (2R)-3-phospho-glyceroyl phosphate + ADP [RHEA:14801]
Step 3 of 5: phosphoglycerate mutase (2,3-diphosphoglycerate-dependent) (EC 5.4.2.11); phosphoglycerate mutase (2,3-diphosphoglycerate-independent) (EC 5.4.2.12). Genes: gpmI (ES711_05280, A0A5C7AU29)
  (2R)-2-phosphoglycerate = (2R)-3-phosphoglycerate [RHEA:15901]
Step 4 of 5: phosphopyruvate hydratase (EC 4.2.1.11). Genes: eno (ES711_11895, A0A5C7ANR8)
  (2R)-2-phosphoglycerate = phosphoenolpyruvate + H2O [RHEA:10164]
Step 5 of 5: pyruvate kinase (EC 2.7.1.40). Genes: pyk (ES711_07080, A0A5C7AHH7), ES711_10350 (A0A5C7AJX2)
  pyruvate + ATP = phosphoenolpyruvate + ADP + H(+) [RHEA:18157]

Pathway: glycolysis (carbohydrate degradation) in Gelidibacter salicanalis.
